Organism: Mus musculus (translated from human by orthology)

Regulation collected from pathway and interaction resources:
1. Mapk14 (Mitogen-activated protein kinase 14) acts on [this gene product] [HINT, HPRD, InnateDB, Lit-BM-17, PhosphoPoint, SPIKE; PMID 10391943, 11359773, 10597297, 11157753, 20936779]
2. Mapk8 acts on [this gene product] [ELM, HINT, HPRD, HuRI, InnateDB, PhosphoPoint; PMID 26538579, 10391943, 16166642, 10597297]
3. Mapk11 (Mitogen-activated protein kinase 11) acts on [this gene product] [HPRD, InnateDB, PhosphoPoint; PMID 11359773]
4. Mapk3 (Mitogen-activated protein kinase 3) acts on [this gene product] [HPRD, PhosphoPoint; PMID 10597297]
5. Mtor (Serine/threonine-protein kinase mTOR) acts on [this gene product] [PhosphoSite, iPTMnet; PMID 25568665]
6. Signalling regulators without a cited paper, each activates [this gene product]: Atf2 [Wang]
7. Signalling regulators without a cited paper, each acts on [this gene product]: Tgfbr1 [PhosphoPoint]
8. Ar (Androgen receptor) regulates transcription of [this gene product] [HTRIdb; PMID 20610535]
9. Atf2 (Cyclic AMP-dependent transcription factor ATF-2) induces transcription of [this gene product] [GEREDB, HOCOMOCO, ReMap, TRRUST, DoRothEA confidence B; PMID 17681939]
10. Foxp3 (Forkhead box protein P3) regulates transcription of [this gene product] [HTRIdb; PMID 20554955]
11. Phosphorylation at Ser225 by Mtor [PhosphoSite]
12. Phosphorylation at Ser231 by Mtor [PhosphoSite]

Target: Dusp10
Identifier: Q9ESS0
Protein name: Dual specificity protein phosphatase 10